A KEGG organism pathway
Organism: Pseudoliparis swirei (Mariana hadal snailfish) (Eukaryotes > Animals > Fishes > other Teleostei)
Genes are placed on KEGG's reference pathway by orthology. The organism may not use every step.

## Reaction sequence 1
1) Pyruvate + Thiamin diphosphate => 2-(alpha-Hydroxyethyl)thiamine diphosphate. Pyruvate + Thiamin diphosphate <=> 2-(alpha-Hydroxyethyl)thiamine diphosphate + CO2 (R00014, EC 1.2.4.1). Catalysed by pyruvate dehydrogenase E1 component subunit alpha: pdha1a (130191829), pdha1b (130206033); pyruvate dehydrogenase E1 component subunit beta: pdhb (130208296).
2) 2-(alpha-Hydroxyethyl)thiamine diphosphate + Enzyme N6-(lipoyl)lysine <=> [Dihydrolipoyllysine-residue acetyltransferase] S-acetyldihydrolipoyllysine + Thiamin diphosphate (R03270, EC 1.2.4.1). Catalysed by pyruvate dehydrogenase E1 component subunit alpha: pdha1a, pdha1b; pyruvate dehydrogenase E1 component subunit beta: pdhb.
3) [Dihydrolipoyllysine-residue acetyltransferase] S-acetyldihydrolipoyllysine => Acetyl-CoA + Enzyme N6-(dihydrolipoyl)lysine. Acetyl-CoA + Enzyme N6-(dihydrolipoyl)lysine <=> CoA + [Dihydrolipoyllysine-residue acetyltransferase] S-acetyldihydrolipoyllysine (R02569, EC 2.3.1.12). Catalysed by pyruvate dehydrogenase E2 component (dihydrolipoyllysine-residue acetyltransferase): dlat (130191780).
* Alternative to steps 1-3: Pyruvate => Acetyl-CoA. Pyruvate + CoA + NAD+ <=> Acetyl-CoA + CO2 + NADH + H+ (R00209, EC 1.2.1.104). Catalysed by pyruvate dehydrogenase E1 component subunit alpha: pdha1a, pdha1b; pyruvate dehydrogenase E1 component subunit beta: pdhb; dihydrolipoyl dehydrogenase: dldh (130195269); pyruvate dehydrogenase E2 component (dihydrolipoyllysine-residue acetyltransferase): dlat.
4) Enzyme N6-(dihydrolipoyl)lysine <=> Enzyme N6-(lipoyl)lysine. Enzyme N6-(dihydrolipoyl)lysine + NAD+ <=> Enzyme N6-(lipoyl)lysine + NADH + H+ (R07618, EC 1.8.1.4). Catalysed by dihydrolipoyl dehydrogenase: dldh.

## Reaction sequence 2
1) Glycine + Lipoylprotein <=> [Protein]-S8-aminomethyldihydrolipoyllysine + CO2 (R03425, EC 1.4.4.2). Catalysed by glycine cleavage system P protein (glycine dehydrogenase): gldc (130196645).
2) [Protein]-S8-aminomethyldihydrolipoyllysine + Tetrahydrofolate <=> Dihydrolipoylprotein + 5,10-Methylenetetrahydrofolate + Ammonia (R04125, EC 2.1.2.10). Catalysed by glycine cleavage system T protein (aminomethyltransferase): amt (130199069).
3) Dihydrolipoylprotein <=> Lipoylprotein. Dihydrolipoylprotein + NAD+ <=> Lipoylprotein + NADH + H+ (R03815, EC 1.8.1.4). Catalysed by dihydrolipoyl dehydrogenase: dldh.
4) From the substrate of step 2: Glycine + Tetrahydrofolate => Ammonia + 5,10-Methylenetetrahydrofolate. Glycine + Tetrahydrofolate + NAD+ <=> 5,10-Methylenetetrahydrofolate + Ammonia + CO2 + NADH + H+ (R01221, EC 1.4.1.27). Catalysed by glycine cleavage system P protein (glycine dehydrogenase): gldc; dihydrolipoyl dehydrogenase: dldh; glycine cleavage system T protein (aminomethyltransferase): amt; glycine cleavage system H protein: gcshb (130193132), 130195317.

## Reaction sequence 3 (genes listed for only part of it)
1) Octanoyl-[acp] => [Lipoyl-carrier protein E2]-N6-octanoyl-L-lysine. Octanoyl-[acp] + Lipoyl-carrier protein E2 <=> [Lipoyl-carrier protein E2]-N6-octanoyl-L-lysine + Acyl-carrier protein (R12427, EC 2.3.1.181). Catalysed by lipoyltransferase 1: lipt1 (130204501).
2) [Lipoyl-carrier protein E2]-N6-octanoyl-L-lysine => Enzyme N6-(dihydrolipoyl)lysine. [Lipoyl-carrier protein E2]-N6-octanoyl-L-lysine + [Fe-S] cluster scaffold protein carrying a [4Fe-4S]2+ cluster + 2 S-Adenosyl-L-methionine + 2 Reduced [2Fe-2S] ferredoxin + 8 H+ <=> Enzyme N6-(dihydrolipoyl)lysine + [Fe-S] cluster scaffold protein + 2 Hydrogen sulfide + 4 Fe2+ + 2 L-Methionine + 2 5'-Deoxyadenosine + 2 Oxidized [2Fe-2S] ferredoxin (R12423, EC 2.8.1.8). Catalysed by lipoyl synthase: lias (130189928).
3) From the substrate of step 1: Octanoyl-[acp] => [Glycine cleavage system H]-N6-octanoyl-L-lysine. Reaction R12428. No gene is listed for this step.
4) [Glycine cleavage system H]-N6-octanoyl-L-lysine => Dihydrolipoylprotein. [Glycine cleavage system H]-N6-octanoyl-L-lysine + [Fe-S] cluster scaffold protein carrying a [4Fe-4S]2+ cluster + 2 S-Adenosyl-L-methionine + 2 Reduced [2Fe-2S] ferredoxin + 8 H+ <=> Dihydrolipoylprotein + [Fe-S] cluster scaffold protein + 2 Hydrogen sulfide + 4 Fe2+ + 2 L-Methionine + 2 5'-Deoxyadenosine + 2 Oxidized [2Fe-2S] ferredoxin (R12424, EC 2.8.1.8). Catalysed by lipoyl synthase: lias.

## Further reactions
* Dihydrolipoylprotein => Enzyme N6-(dihydrolipoyl)lysine. Dihydrolipoylprotein + Lipoyl-carrier protein E2 <=> Glycine cleavage system H + Enzyme N6-(dihydrolipoyl)lysine (R12432, EC 2.3.1.204). Catalysed by lipoyltransferase 1: lipt1.
* Links Enzyme N6-(dihydrolipoyl)lysine + 2-Methylpropanoyl-CoA and [Dihydrolipoyllysine-residue (2-methylpropanoyl)transferase] S-(2-methylpropanoyl)dihydrolipoyllysine. 2-Methylpropanoyl-CoA + Enzyme N6-(dihydrolipoyl)lysine <=> CoA + [Dihydrolipoyllysine-residue (2-methylpropanoyl)transferase] S-(2-methylpropanoyl)dihydrolipoyllysine (R02662, EC 2.3.1.168). Catalysed by 2-oxoisovalerate dehydrogenase E2 component (dihydrolipoyl transacylase): dbt (130193540).
* Links Enzyme N6-(dihydrolipoyl)lysine + (S)-2-Methylbutanoyl-CoA and [Dihydrolipoyllysine-residue (2-methylpropanoyl)transferase] S-(2-methylbutanoyl)dihydrolipoyllysine. (S)-2-Methylbutanoyl-CoA + Enzyme N6-(dihydrolipoyl)lysine <=> CoA + [Dihydrolipoyllysine-residue (2-methylpropanoyl)transferase] S-(2-methylbutanoyl)dihydrolipoyllysine (R03174, EC 2.3.1.168). Catalysed by 2-oxoisovalerate dehydrogenase E2 component (dihydrolipoyl transacylase): dbt.
* Links Enzyme N6-(dihydrolipoyl)lysine + 3-Methylbutanoyl-CoA and [Dihydrolipoyllysine-residue (2-methylpropanoyl)transferase] S-(3-methylbutanoyl)dihydrolipoyllysine. 3-Methylbutanoyl-CoA + Enzyme N6-(dihydrolipoyl)lysine <=> CoA + [Dihydrolipoyllysine-residue (2-methylpropanoyl)transferase] S-(3-methylbutanoyl)dihydrolipoyllysine (R04097, EC 2.3.1.168). Catalysed by 2-oxoisovalerate dehydrogenase E2 component (dihydrolipoyl transacylase): dbt.
* 2-Oxoglutarate + Thiamin diphosphate => 3-Carboxy-1-hydroxypropyl-ThPP. 2-Oxoglutarate + Thiamin diphosphate <=> 3-Carboxy-1-hydroxypropyl-ThPP + CO2 (R00621, EC 1.2.4.2). Catalysed by 2-oxoglutarate dehydrogenase E1 component: ogdha (130196421), ogdhb (130204918).
* 3-Carboxy-1-hydroxypropyl-ThPP + Enzyme N6-(lipoyl)lysine <=> [Dihydrolipoyllysine-residue succinyltransferase] S-succinyldihydrolipoyllysine + Thiamin diphosphate (R03316, EC 1.2.4.2). Catalysed by 2-oxoglutarate dehydrogenase E1 component: ogdha, ogdhb.
* Links Thiamin diphosphate + 3-Methyl-2-oxobutanoic acid and 2-Methyl-1-hydroxypropyl-ThPP. 3-Methyl-2-oxobutanoic acid + Thiamin diphosphate <=> 2-Methyl-1-hydroxypropyl-ThPP + CO2 (R07599, EC 1.2.4.4). Catalysed by 2-oxoisovalerate dehydrogenase E1 component subunit alpha: bckdha (130211177); 2-oxoisovalerate dehydrogenase E1 component subunit beta: bckdhb (130212540).
* Links 2-Methyl-1-hydroxypropyl-ThPP + Enzyme N6-(lipoyl)lysine and Thiamin diphosphate + [Dihydrolipoyllysine-residue (2-methylpropanoyl)transferase] S-(2-methylpropanoyl)dihydrolipoyllysine. 2-Methyl-1-hydroxypropyl-ThPP + Enzyme N6-(lipoyl)lysine <=> [Dihydrolipoyllysine-residue (2-methylpropanoyl)transferase] S-(2-methylpropanoyl)dihydrolipoyllysine + Thiamin diphosphate (R07600, EC 1.2.4.4). Catalysed by 2-oxoisovalerate dehydrogenase E1 component subunit alpha: bckdha; 2-oxoisovalerate dehydrogenase E1 component subunit beta: bckdhb.
* Links Thiamin diphosphate + 4-Methyl-2-oxopentanoate and 3-Methyl-1-hydroxybutyl-ThPP. 4-Methyl-2-oxopentanoate + Thiamin diphosphate <=> 3-Methyl-1-hydroxybutyl-ThPP + CO2 (R07601, EC 1.2.4.4). Catalysed by 2-oxoisovalerate dehydrogenase E1 component subunit alpha: bckdha; 2-oxoisovalerate dehydrogenase E1 component subunit beta: bckdhb.
* Links 3-Methyl-1-hydroxybutyl-ThPP + Enzyme N6-(lipoyl)lysine and Thiamin diphosphate + [Dihydrolipoyllysine-residue (2-methylpropanoyl)transferase] S-(3-methylbutanoyl)dihydrolipoyllysine. 3-Methyl-1-hydroxybutyl-ThPP + Enzyme N6-(lipoyl)lysine <=> [Dihydrolipoyllysine-residue (2-methylpropanoyl)transferase] S-(3-methylbutanoyl)dihydrolipoyllysine + Thiamin diphosphate (R07602, EC 1.2.4.4). Catalysed by 2-oxoisovalerate dehydrogenase E1 component subunit alpha: bckdha; 2-oxoisovalerate dehydrogenase E1 component subunit beta: bckdhb.
* Links Thiamin diphosphate + (S)-3-Methyl-2-oxopentanoic acid and 2-Methyl-1-hydroxybutyl-ThPP. (S)-3-Methyl-2-oxopentanoic acid + Thiamin diphosphate <=> 2-Methyl-1-hydroxybutyl-ThPP + CO2 (R07603, EC 1.2.4.4). Catalysed by 2-oxoisovalerate dehydrogenase E1 component subunit alpha: bckdha; 2-oxoisovalerate dehydrogenase E1 component subunit beta: bckdhb.
* Links 2-Methyl-1-hydroxybutyl-ThPP + Enzyme N6-(lipoyl)lysine and Thiamin diphosphate + [Dihydrolipoyllysine-residue (2-methylpropanoyl)transferase] S-(2-methylbutanoyl)dihydrolipoyllysine. 2-Methyl-1-hydroxybutyl-ThPP + Enzyme N6-(lipoyl)lysine <=> [Dihydrolipoyllysine-residue (2-methylpropanoyl)transferase] S-(2-methylbutanoyl)dihydrolipoyllysine + Thiamin diphosphate (R07604, EC 1.2.4.4). Catalysed by 2-oxoisovalerate dehydrogenase E1 component subunit alpha: bckdha; 2-oxoisovalerate dehydrogenase E1 component subunit beta: bckdhb.
* Thiamin diphosphate + 2-Oxoadipate => 4-Carboxy-1-hydroxybutyryl-ThPP. 2-Oxoadipate + Thiamin diphosphate <=> 4-Carboxy-1-hydroxybutyryl-ThPP + CO2 (R13166, EC 1.2.4.-). Catalysed by 2-oxoadipate dehydrogenase E1 component: dhtkd1 (130195908).
* 4-Carboxy-1-hydroxybutyryl-ThPP + Enzyme N6-(lipoyl)lysine <=> [Dihydrolipoyllysine-residue succinyltransferase] S-glutaryldihydrolipoyllysine + Thiamin diphosphate (R13167, EC 1.2.4.-). Catalysed by 2-oxoadipate dehydrogenase E1 component: dhtkd1.
* [Dihydrolipoyllysine-residue succinyltransferase] S-glutaryldihydrolipoyllysine => Enzyme N6-(dihydrolipoyl)lysine + Glutaryl-CoA. Glutaryl-CoA + Enzyme N6-(dihydrolipoyl)lysine <=> CoA + [Dihydrolipoyllysine-residue succinyltransferase] S-glutaryldihydrolipoyllysine (R02571, EC 2.3.1.61). Catalysed by 2-oxoglutarate dehydrogenase E2 component (dihydrolipoamide succinyltransferase): dlst (130201424), 130202823.
* [Dihydrolipoyllysine-residue succinyltransferase] S-succinyldihydrolipoyllysine => Succinyl-CoA + Enzyme N6-(dihydrolipoyl)lysine. Succinyl-CoA + Enzyme N6-(dihydrolipoyl)lysine <=> CoA + [Dihydrolipoyllysine-residue succinyltransferase] S-succinyldihydrolipoyllysine (R02570, EC 2.3.1.61). Catalysed by 2-oxoglutarate dehydrogenase E2 component (dihydrolipoamide succinyltransferase): dlst, 130202823.
* Lipoyl-AMP => Enzyme N6-(lipoyl)lysine. Lipoyl-AMP + Lipoyl-carrier protein E2 <=> Enzyme N6-(lipoyl)lysine + AMP (R12450). Catalysed by lipoyltransferase 1: lipt1.

Name of this pathway: Lipoic acid metabolism - Pseudoliparis swirei (Mariana hadal snailfish)
KEGG pathway pswi00785
Class: Metabolism > Metabolism of cofactors and vitamins

## Modules complete in this genome
* Glycine cleavage system (M00621)
* Pyruvate oxidation, pyruvate => acetyl-CoA (M00307)
